A KEGG organism pathway
Organism: Novosphingobium capsulatum (Prokaryotes > Bacteria > Alphaproteobacteria > Novosphingobium)
Derived from the reference map by orthology, which does not show that the pathway is active here.
Only part of this genome's gene assignments is listed here.

## Reactions
  L-Tyrosine => L-Tyrosyl-tRNA(Tyr). ATP + L-Tyrosine + tRNA(Tyr) <=> AMP + Diphosphate + L-Tyrosyl-tRNA(Tyr) (R02918, EC 6.1.1.1). Catalysed by tyrosyl-tRNA synthetase: tyrS (U0041_13810).
  L-Alanine => L-Alanyl-tRNA. ATP + L-Alanine + tRNA(Ala) <=> AMP + Diphosphate + L-Alanyl-tRNA (R03038, EC 6.1.1.7). Catalysed by alanyl-tRNA synthetase: alaS (U0041_15400).
  L-Arginine => L-Arginyl-tRNA(Arg). ATP + L-Arginine + tRNA(Arg) <=> AMP + Diphosphate + L-Arginyl-tRNA(Arg) (R03646, EC 6.1.1.19). Catalysed by arginyl-tRNA synthetase: argS (U0041_16780).
  L-Asparaginyl-tRNA(Asn) => L-Aspartyl-tRNA(Asn). L-Asparaginyl-tRNA(Asn) + L-Glutamate + Orthophosphate + ADP <=> L-Aspartyl-tRNA(Asn) + L-Glutamine + ATP + H2O (R04212, EC 6.3.5.6). Catalysed by aspartyl-tRNA(Asn)/glutamyl-tRNA(Gln) amidotransferase subunit A: U0041_11895; aspartyl-tRNA(Asn)/glutamyl-tRNA(Gln) amidotransferase subunit B: gatB (U0041_17005); aspartyl-tRNA(Asn)/glutamyl-tRNA(Gln) amidotransferase subunit C: gatC (U0041_17015).
  L-Cysteine => L-Cysteinyl-tRNA(Cys). ATP + L-Cysteine + tRNA(Cys) <=> AMP + Diphosphate + L-Cysteinyl-tRNA(Cys) (R03650, EC 6.1.1.16). Catalysed by cysteinyl-tRNA synthetase: cysS (U0041_14715).
  Glutaminyl-tRNA => L-Glutamyl-tRNA(Gln). Glutaminyl-tRNA + L-Glutamate + Orthophosphate + ADP <=> L-Glutamyl-tRNA(Gln) + L-Glutamine + ATP + H2O (R03905, EC 6.3.5.7). Catalysed by aspartyl-tRNA(Asn)/glutamyl-tRNA(Gln) amidotransferase subunit A: U0041_11895; aspartyl-tRNA(Asn)/glutamyl-tRNA(Gln) amidotransferase subunit B: gatB; aspartyl-tRNA(Asn)/glutamyl-tRNA(Gln) amidotransferase subunit C: gatC.
  Glycine => Glycyl-tRNA(Gly). ATP + Glycine + tRNA(Gly) <=> AMP + Diphosphate + Glycyl-tRNA(Gly) (R03654, EC 6.1.1.14). Catalysed by glycyl-tRNA synthetase beta chain: glyS (U0041_13860).
  L-Histidine => L-Histidyl-tRNA(His). ATP + L-Histidine + tRNA(His) <=> AMP + Diphosphate + L-Histidyl-tRNA(His) (R03655, EC 6.1.1.21). Catalysed by histidyl-tRNA synthetase: hisS (U0041_01820).
  L-Isoleucine => L-Isoleucyl-tRNA(Ile). ATP + L-Isoleucine + tRNA(Ile) <=> AMP + Diphosphate + L-Isoleucyl-tRNA(Ile) (R03656, EC 6.1.1.5). Catalysed by isoleucyl-tRNA synthetase: ileS (U0041_01195).
  L-Leucine => L-Leucyl-tRNA. ATP + L-Leucine + tRNA(Leu) <=> AMP + Diphosphate + L-Leucyl-tRNA (R03657, EC 6.1.1.4). Catalysed by leucyl-tRNA synthetase: leuS (U0041_05030).
  L-Lysine => L-Lysyl-tRNA. ATP + L-Lysine + tRNA(Lys) <=> AMP + Diphosphate + L-Lysyl-tRNA (R03658, EC 6.1.1.6). Catalysed by lysyl-tRNA synthetase, class I: U0041_14660.
  L-Methionine => L-Methionyl-tRNA. ATP + L-Methionine + tRNA(Met) <=> AMP + Diphosphate + L-Methionyl-tRNA (R03659, EC 6.1.1.10). Catalysed by methionyl-tRNA synthetase: metG (U0041_11735).
  L-Methionyl-tRNA + 10-Formyltetrahydrofolate <=> Tetrahydrofolate + N-Formylmethionyl-tRNA (R03940, EC 2.1.2.9). Catalysed by methionyl-tRNA formyltransferase: fmt (U0041_17135).
  L-Phenylalanine => L-Phenylalanyl-tRNA(Phe). ATP + L-Phenylalanine + tRNA(Phe) <=> AMP + Diphosphate + L-Phenylalanyl-tRNA(Phe) (R03660, EC 6.1.1.20). Catalysed by phenylalanyl-tRNA synthetase alpha chain: pheS (U0041_01310); phenylalanyl-tRNA synthetase beta chain: pheT (U0041_01305).
  L-Proline => L-Prolyl-tRNA(Pro). ATP + L-Proline + tRNA(Pro) <=> AMP + Diphosphate + L-Prolyl-tRNA(Pro) (R03661, EC 6.1.1.15). Catalysed by prolyl-tRNA synthetase: proS (U0041_13100).
  L-Serine => L-Seryl-tRNA(Ser). ATP + L-Serine + tRNA(Ser) <=> AMP + Diphosphate + L-Seryl-tRNA(Ser) (R03662, EC 6.1.1.11). Catalysed by seryl-tRNA synthetase: serS (U0041_00260).
  L-Threonine => L-Threonyl-tRNA(Thr). ATP + L-Threonine + tRNA(Thr) <=> AMP + Diphosphate + L-Threonyl-tRNA(Thr) (R03663, EC 6.1.1.3). Catalysed by threonyl-tRNA synthetase: thrS (U0041_01620).
  L-Tryptophan => L-Tryptophanyl-tRNA(Trp). ATP + L-Tryptophan + tRNA(Trp) <=> AMP + Diphosphate + L-Tryptophanyl-tRNA(Trp) (R03664, EC 6.1.1.2). Catalysed by tryptophanyl-tRNA synthetase: trpS (U0041_03325).
  L-Aspartate => L-Aspartyl-tRNA(Asp). tRNA(Asp) + L-Aspartate + ATP <=> L-Aspartyl-tRNA(Asp) + Diphosphate + AMP (R05577, EC 6.1.1.12). Catalysed by aspartyl-tRNA synthetase: aspS (U0041_15935).
  L-Glutamate => L-Glutamyl-tRNA(Glu). tRNA(Glu) + L-Glutamate + ATP <=> L-Glutamyl-tRNA(Glu) + Diphosphate + AMP (R05578, EC 6.1.1.17). Catalysed by glutamyl-tRNA synthetase: gltX (U0041_02955), gltX (U0041_13505).
  L-Serine => L-Seryl-tRNA(Sec). ATP + L-Serine + tRNA(Sec) <=> AMP + Diphosphate + L-Seryl-tRNA(Sec) (R08218, EC 6.1.1.11). Catalysed by seryl-tRNA synthetase: serS.

## Other genes on the map
  U0041_08250: tRNA-Asn [K14220]

This pathway is Aminoacyl-tRNA biosynthesis - Novosphingobium capsulatum.
KEGG pathway ncp00970
Class: Genetic Information Processing > Translation
